Spermidine biosynthesis in Paraburkholderia aromaticivorans

Class: Amine and polyamine biosynthesis. Proteins placed by automatic annotation (unreviewed entries).

Sub-pathway: spermidine from putrescine
Step 1 of 1: spermidine synthase (EC 2.5.1.16). Genes: speE (CJU94_07995, A0A248VGF9)
  S-adenosyl 3-(methylsulfanyl)propylamine + putrescine = S-methyl-5'-thioadenosine + spermidine + H(+) [RHEA:12721]
